# XP+232771
Organism: Rattus norvegicus (translated from human by orthology)
Identifier: XP_232771

Regulation collected from pathway and interaction resources:
- Phosphorylation at Ser539 by Prkca [PhosphoSite]
- Phosphorylation at Ser541 by Prkcb [HPRD; PMID 15611095, 20068231]
- Phosphorylation at Ser670 by Cdk1 [HPRD, PhosphoSite, REACH, Sparser, dbPTM, phosphoELM; PMID 15525677, 18220336, 18669648, 2171679]